# Lipid metabolism > lipid trafficking > fatty acid export protein (FAX)

Organism: Utricularia gibba
Source: MapMan bin assignment (PLAZA 5.0)

Genes assigned to this bin (3):
- unitig_26.g9059
- unitig_62.g23280
- unitig_749.g14093

Identifier: 5.8.3
Parent bin: Lipid metabolism > lipid trafficking
